Protein modification > cysteine disulfide formation > mitochondrion > sulfhydryl oxidase (ERV1)
Salvia bowleyana, MapMan bin assignment (PLAZA 5.0)

Identifier: 18.12.3.1
Parent bin: Protein modification > cysteine disulfide formation > mitochondrion

Genes assigned to this bin (2):
- SalBow6G1186
- SalBow6G6323
